Lipoprotein biosynthesis (diacylglyceryl transfer) in Homoserinimonas hongtaonis

Class: Protein modification. Proteins placed by automatic annotation (unreviewed entries).

Member: phosphatidylglycerol--prolipoprotein diacylglyceryl transferase (EC 2.5.1.145). Genes: lgt (DF220_01780, A0A2U1SYK1)
  L-cysteinyl-[prolipoprotein] + a 1,2-diacyl-sn-glycero-3-phospho-(1'-sn-glycerol) = an S-1,2-diacyl-sn-glyceryl-L-cysteinyl-[prolipoprotein] + sn-glycerol 1-phosphate + H(+) [RHEA:56712]
